Organism: Triticum urartu
Source: PlantRegMap
Method: promoter scan with the factor's binding motif, no further support

Genes with the motif in their promoter (1016):
EPlTURG00000000038, EPlTURG00000000053, EPlTURG00000000070, EPlTURG00000000076, EPlTURG00000000094, EPlTURG00000000095, EPlTURG00000000157, EPlTURG00000000184, EPlTURG00000000215, EPlTURG00000000280, EPlTURG00000000281, EPlTURG00000000292, EPlTURG00000000296, EPlTURG00000000308, EPlTURG00000000387, EPlTURG00000000397, EPlTURG00000000406, EPlTURG00000000498, EPlTURG00000000515, EPlTURG00000000567, EPlTURG00000000576, EPlTURG00000000595, EPlTURG00000000618, EPlTURG00000000639, EPlTURG00000000684,
EPlTURG00000000688, EPlTURG00000000692, EPlTURG00000000766, EPlTURG00000000816, EPlTURG00000000817, EPlTURG00000000897, EPlTURG00000000967, EPlTURG00000000978, EPlTURG00000000995, EPlTURG00000001035, EPlTURG00000001063, EPlTURG00000001081, EPlTURG00000001228, EPlTURG00000001393, EPlTURG00000001436, EPlTURG00000001449, EPlTURG00000001472, EPlTURG00000001510, EPlTURG00000001550, EPlTURG00000001551, EPlTURG00000001583, EPlTURG00000001590, EPlTURG00000001634, EPlTURG00000001673, EPlTURG00000001675,
EPlTURG00000001749, EPlTURG00000001848, EPlTURG00000001849, EPlTURG00000001924, EPlTURG00000001926, EPlTURG00000001947, EPlTURG00000001953, EPlTURG00000001968, EPlTURG00000001990, EPlTURG00000002031, EPlTURG00000002046, EPlTURG00000002054, EPlTURG00000002062, EPlTURG00000002079, EPlTURG00000002103, EPlTURG00000002118, EPlTURG00000002171, EPlTURG00000002450, EPlTURG00000002462, EPlTURG00000002470, EPlTURG00000002493, EPlTURG00000002530, EPlTURG00000002534, EPlTURG00000002574, EPlTURG00000002580,
EPlTURG00000010001, EPlTURG00000010008, EPlTURG00000010039, EPlTURG00000010043, EPlTURG00000010069, EPlTURG00000010074, EPlTURG00000010079, EPlTURG00000010082, EPlTURG00000010087, EPlTURG00000010092, TRIUR3_00105, TRIUR3_00162, TRIUR3_00168, TRIUR3_00290, TRIUR3_00325, TRIUR3_00335, TRIUR3_00360, TRIUR3_00416, TRIUR3_00496, TRIUR3_00501, TRIUR3_00519, TRIUR3_00527, TRIUR3_00530, TRIUR3_00540, TRIUR3_00618,
TRIUR3_00673, TRIUR3_00754, TRIUR3_00787, TRIUR3_00861, TRIUR3_00898, TRIUR3_00967, TRIUR3_01027, TRIUR3_01040, TRIUR3_01058, TRIUR3_01125, TRIUR3_01142, TRIUR3_01143, TRIUR3_01151, TRIUR3_01242, TRIUR3_01243, TRIUR3_01261, TRIUR3_01314, TRIUR3_01339, TRIUR3_01411, TRIUR3_01421, TRIUR3_01452, TRIUR3_01476, TRIUR3_01490, TRIUR3_01494, TRIUR3_01576,
TRIUR3_01588, TRIUR3_01612, TRIUR3_01629, TRIUR3_01666, TRIUR3_01682, TRIUR3_01740, TRIUR3_01762, TRIUR3_01764, TRIUR3_01765, TRIUR3_01873, TRIUR3_01903, TRIUR3_01955, TRIUR3_01956, TRIUR3_01984, TRIUR3_02027, TRIUR3_02078, TRIUR3_02138, TRIUR3_02183, TRIUR3_02196, TRIUR3_02234, TRIUR3_02238, TRIUR3_02285, TRIUR3_02310, TRIUR3_02325, TRIUR3_02363,
TRIUR3_02414, TRIUR3_02456, TRIUR3_02467, TRIUR3_02483, TRIUR3_02540, TRIUR3_02550, TRIUR3_02557, TRIUR3_02619, TRIUR3_02692, TRIUR3_02718, TRIUR3_02786, TRIUR3_02803, TRIUR3_02882, TRIUR3_02887, TRIUR3_03136, TRIUR3_03190, TRIUR3_03205, TRIUR3_03217, TRIUR3_03286, TRIUR3_03300, TRIUR3_03341, TRIUR3_03360, TRIUR3_03398, TRIUR3_03528, TRIUR3_03538,
TRIUR3_03608, TRIUR3_03707, TRIUR3_03780, TRIUR3_03787, TRIUR3_03798, TRIUR3_03808, TRIUR3_03816, TRIUR3_03854, TRIUR3_03890, TRIUR3_03919, TRIUR3_03941, TRIUR3_04036, TRIUR3_04039, TRIUR3_04056, TRIUR3_04152, TRIUR3_04188, TRIUR3_04192, TRIUR3_04229, TRIUR3_04251, TRIUR3_04288, TRIUR3_04360, TRIUR3_04377, TRIUR3_04393, TRIUR3_04399, TRIUR3_04403,
TRIUR3_04443, TRIUR3_04487, TRIUR3_04504, TRIUR3_04528, TRIUR3_04562, TRIUR3_04571, TRIUR3_04676, TRIUR3_04740, TRIUR3_04798, TRIUR3_04826, TRIUR3_04930, TRIUR3_04972, TRIUR3_04973, TRIUR3_04976, TRIUR3_05024, TRIUR3_05029, TRIUR3_05090, TRIUR3_05161, TRIUR3_05210, TRIUR3_05233, TRIUR3_05255, TRIUR3_05296, TRIUR3_05302, TRIUR3_05320, TRIUR3_05327,
TRIUR3_05406, TRIUR3_05482, TRIUR3_05503, TRIUR3_05504, TRIUR3_05513, TRIUR3_05560, TRIUR3_05563, TRIUR3_05604, TRIUR3_05636, TRIUR3_05676, TRIUR3_05726, TRIUR3_05736, TRIUR3_05737, TRIUR3_05739, TRIUR3_05800, TRIUR3_05812, TRIUR3_05828, TRIUR3_05884, TRIUR3_05947, TRIUR3_05952, TRIUR3_06006, TRIUR3_06013, TRIUR3_06028, TRIUR3_06077, TRIUR3_06109,
TRIUR3_06123, TRIUR3_06152, TRIUR3_06160, TRIUR3_06259, TRIUR3_06313, TRIUR3_06315, TRIUR3_06317, TRIUR3_06339, TRIUR3_06395, TRIUR3_06403, TRIUR3_06414, TRIUR3_06521, TRIUR3_06550, TRIUR3_06557, TRIUR3_06558, TRIUR3_06583, TRIUR3_06589, TRIUR3_06614, TRIUR3_06772, TRIUR3_06804, TRIUR3_06947, TRIUR3_07088, TRIUR3_07104, TRIUR3_07121, TRIUR3_07125,
TRIUR3_07147, TRIUR3_07200, TRIUR3_07201, TRIUR3_07207, TRIUR3_07219, TRIUR3_07224, TRIUR3_07228, TRIUR3_07245, TRIUR3_07288, TRIUR3_07293, TRIUR3_07300, TRIUR3_07332, TRIUR3_07340, TRIUR3_07369, TRIUR3_07389, TRIUR3_07408, TRIUR3_07415, TRIUR3_07447, TRIUR3_07448, TRIUR3_07624, TRIUR3_07673, TRIUR3_07732, TRIUR3_07752, TRIUR3_07760, TRIUR3_07812,
TRIUR3_07931, TRIUR3_07942, TRIUR3_07955, TRIUR3_07967, TRIUR3_07992, TRIUR3_08000, TRIUR3_08043, TRIUR3_08055, TRIUR3_08129, TRIUR3_08154, TRIUR3_08255, TRIUR3_08329, TRIUR3_08352, TRIUR3_08361, TRIUR3_08392, TRIUR3_08398, TRIUR3_08409, TRIUR3_08468, TRIUR3_08491, TRIUR3_08516, TRIUR3_08521, TRIUR3_08523, TRIUR3_08559, TRIUR3_08618, TRIUR3_08645,
TRIUR3_08701, TRIUR3_08713, TRIUR3_08787, TRIUR3_08846, TRIUR3_08851, TRIUR3_08896, TRIUR3_08898, TRIUR3_08934, TRIUR3_08973, TRIUR3_09026, TRIUR3_09081, TRIUR3_09084, TRIUR3_09116, TRIUR3_09183, TRIUR3_09208, TRIUR3_09307, TRIUR3_09333, TRIUR3_09482, TRIUR3_09489, TRIUR3_09505, TRIUR3_09534, TRIUR3_09558, TRIUR3_09614, TRIUR3_09637, TRIUR3_09685,
TRIUR3_09727, TRIUR3_09741, TRIUR3_09910, TRIUR3_09924, TRIUR3_09925, TRIUR3_09988, TRIUR3_10034, TRIUR3_10068, TRIUR3_10138, TRIUR3_10143, TRIUR3_10145, TRIUR3_10230, TRIUR3_10244, TRIUR3_10250, TRIUR3_10362, TRIUR3_10364, TRIUR3_10480, TRIUR3_10503, TRIUR3_10629, TRIUR3_10645, TRIUR3_10668, TRIUR3_10700, TRIUR3_10714, TRIUR3_10781, TRIUR3_10886,
TRIUR3_10891, TRIUR3_10901, TRIUR3_10972, TRIUR3_10986, TRIUR3_10991, TRIUR3_11013, TRIUR3_11059, TRIUR3_11117, TRIUR3_11124, TRIUR3_11136, TRIUR3_11144, TRIUR3_11152, TRIUR3_11153, TRIUR3_11176, TRIUR3_11195, TRIUR3_11215, TRIUR3_11240, TRIUR3_11242, TRIUR3_11254, TRIUR3_11369, TRIUR3_11425, TRIUR3_11477, TRIUR3_11489, TRIUR3_11504, TRIUR3_11510,
TRIUR3_11567, TRIUR3_11734, TRIUR3_11862, TRIUR3_11876, TRIUR3_12024, TRIUR3_12038, TRIUR3_12131, TRIUR3_12152, TRIUR3_12291, TRIUR3_12411, TRIUR3_12443, TRIUR3_12486, TRIUR3_12497, TRIUR3_12609, TRIUR3_12658, TRIUR3_12756, TRIUR3_12757, TRIUR3_12758, TRIUR3_12777, TRIUR3_12794, TRIUR3_12815, TRIUR3_12816, TRIUR3_12853, TRIUR3_12874, TRIUR3_12969,
TRIUR3_12979, TRIUR3_12988, TRIUR3_13139, TRIUR3_13160, TRIUR3_13184, TRIUR3_13245, TRIUR3_13357, TRIUR3_13363, TRIUR3_13397, TRIUR3_13472, TRIUR3_13531, TRIUR3_13543, TRIUR3_13549, TRIUR3_13640, TRIUR3_13651, TRIUR3_13684, TRIUR3_13698, TRIUR3_13724, TRIUR3_13759, TRIUR3_13782, TRIUR3_13828, TRIUR3_13862, TRIUR3_13880, TRIUR3_13999, TRIUR3_14031,
TRIUR3_14149, TRIUR3_14165, TRIUR3_14210, TRIUR3_14230, TRIUR3_14322, TRIUR3_14346, TRIUR3_14370, TRIUR3_14383, TRIUR3_14408, TRIUR3_14455, TRIUR3_14458, TRIUR3_14484, TRIUR3_14532, TRIUR3_14537, TRIUR3_14561, TRIUR3_14574, TRIUR3_14591, TRIUR3_14655, TRIUR3_14665, TRIUR3_14715, TRIUR3_14717, TRIUR3_14751, TRIUR3_14769, TRIUR3_15006, TRIUR3_15007,
TRIUR3_15138, TRIUR3_15152, TRIUR3_15213, TRIUR3_15215, TRIUR3_15218, TRIUR3_15393, TRIUR3_15428, TRIUR3_15448, TRIUR3_15467, TRIUR3_15471, TRIUR3_15481, TRIUR3_15487, TRIUR3_15571, TRIUR3_15711, TRIUR3_15748, TRIUR3_15852, TRIUR3_15865, TRIUR3_15912, TRIUR3_15999, TRIUR3_16047, TRIUR3_16077, TRIUR3_16172, TRIUR3_16225, TRIUR3_16241, TRIUR3_16249,
TRIUR3_16294, TRIUR3_16373, TRIUR3_16386, TRIUR3_16449, TRIUR3_16452, TRIUR3_16456, TRIUR3_16477, TRIUR3_16487, TRIUR3_16516, TRIUR3_16608, TRIUR3_16622, TRIUR3_16700, TRIUR3_16719, TRIUR3_16814, TRIUR3_16913, TRIUR3_16919, TRIUR3_16922, TRIUR3_17018, TRIUR3_17036, TRIUR3_17081, TRIUR3_17083, TRIUR3_17116, TRIUR3_17174, TRIUR3_17209, TRIUR3_17216,
TRIUR3_17329, TRIUR3_17367, TRIUR3_17380, TRIUR3_17416, TRIUR3_17425, TRIUR3_17428, TRIUR3_17463, TRIUR3_17483, TRIUR3_17497, TRIUR3_17514, TRIUR3_17525, TRIUR3_17604, TRIUR3_17640, TRIUR3_17659, TRIUR3_17667, TRIUR3_17682, TRIUR3_17771, TRIUR3_17772, TRIUR3_17782, TRIUR3_17798, TRIUR3_17821, TRIUR3_17872, TRIUR3_17908, TRIUR3_18009, TRIUR3_18098,
TRIUR3_18103, TRIUR3_18214, TRIUR3_18251, TRIUR3_18293, TRIUR3_18317, TRIUR3_18342, TRIUR3_18343, TRIUR3_18355, TRIUR3_18366, TRIUR3_18442, TRIUR3_18461, TRIUR3_18503, TRIUR3_18507, TRIUR3_18515, TRIUR3_18556, TRIUR3_18570, TRIUR3_18682, TRIUR3_18704, TRIUR3_18714, TRIUR3_18723, TRIUR3_18729, TRIUR3_18733, TRIUR3_18782, TRIUR3_18878, TRIUR3_19060,
TRIUR3_19114, TRIUR3_19180, TRIUR3_19259, TRIUR3_19264, TRIUR3_19270, TRIUR3_19271, TRIUR3_19282, TRIUR3_19336, TRIUR3_19370, TRIUR3_19377, TRIUR3_19383, TRIUR3_19399, TRIUR3_19427, TRIUR3_19432, TRIUR3_19485, TRIUR3_19494, TRIUR3_19505, TRIUR3_19519, TRIUR3_19521, TRIUR3_19529, TRIUR3_19541, TRIUR3_19544, TRIUR3_19573, TRIUR3_19631, TRIUR3_19700,
TRIUR3_19766, TRIUR3_19825, TRIUR3_19869, TRIUR3_19878, TRIUR3_19890, TRIUR3_19900, TRIUR3_19902, TRIUR3_19918, TRIUR3_19934, TRIUR3_19949, TRIUR3_19974, TRIUR3_20054, TRIUR3_20084, TRIUR3_20161, TRIUR3_20208, TRIUR3_20235, TRIUR3_20261, TRIUR3_20278, TRIUR3_20302, TRIUR3_20318, TRIUR3_20408, TRIUR3_20458, TRIUR3_20464, TRIUR3_20471, TRIUR3_20498,
TRIUR3_20540, TRIUR3_20615, TRIUR3_20638, TRIUR3_20640, TRIUR3_20642, TRIUR3_20645, TRIUR3_20676, TRIUR3_20753, TRIUR3_20770, TRIUR3_20810, TRIUR3_20828, TRIUR3_20888, TRIUR3_20924, TRIUR3_20983, TRIUR3_21029, TRIUR3_21032, TRIUR3_21059, TRIUR3_21108, TRIUR3_21109, TRIUR3_21156, TRIUR3_21169, TRIUR3_21186, TRIUR3_21253, TRIUR3_21311, TRIUR3_21422,
TRIUR3_21460, TRIUR3_21477, TRIUR3_21489, TRIUR3_21530, TRIUR3_21550, TRIUR3_21594, TRIUR3_21654, TRIUR3_21668, TRIUR3_21725, TRIUR3_21749, TRIUR3_21767, TRIUR3_21792, TRIUR3_21806, TRIUR3_21929, TRIUR3_21974, TRIUR3_22004, TRIUR3_22095, TRIUR3_22102, TRIUR3_22127, TRIUR3_22168, TRIUR3_22253, TRIUR3_22312, TRIUR3_22322, TRIUR3_22368, TRIUR3_22382,
TRIUR3_22435, TRIUR3_22529, TRIUR3_22558, TRIUR3_22641, TRIUR3_22658, TRIUR3_22705, TRIUR3_22717, TRIUR3_22749, TRIUR3_22750, TRIUR3_22767, TRIUR3_22769, TRIUR3_22787, TRIUR3_22826, TRIUR3_22874, TRIUR3_22876, TRIUR3_22884, TRIUR3_22885, TRIUR3_22912, TRIUR3_22942, TRIUR3_23034, TRIUR3_23038, TRIUR3_23039, TRIUR3_23109, TRIUR3_23112, TRIUR3_23120,
TRIUR3_23130, TRIUR3_23167, TRIUR3_23208, TRIUR3_23241, TRIUR3_23282, TRIUR3_23422, TRIUR3_23452, TRIUR3_23466, TRIUR3_23657, TRIUR3_23688, TRIUR3_23697, TRIUR3_23723, TRIUR3_23755, TRIUR3_23791, TRIUR3_23841, TRIUR3_23970, TRIUR3_24080, TRIUR3_24139, TRIUR3_24141, TRIUR3_24152, TRIUR3_24170, TRIUR3_24217, TRIUR3_24262, TRIUR3_24396, TRIUR3_24428,
TRIUR3_24459, TRIUR3_24475, TRIUR3_24489, TRIUR3_24549, TRIUR3_24571, TRIUR3_24587, TRIUR3_24597, TRIUR3_24605, TRIUR3_24624, TRIUR3_24661, TRIUR3_24665, TRIUR3_24678, TRIUR3_24706, TRIUR3_24791, TRIUR3_24805, TRIUR3_24928, TRIUR3_24940, TRIUR3_24970, TRIUR3_24998, TRIUR3_25002, TRIUR3_25094, TRIUR3_25181, TRIUR3_25205, TRIUR3_25244, TRIUR3_25337,
TRIUR3_25353, TRIUR3_25468, TRIUR3_25487, TRIUR3_25491, TRIUR3_25510, TRIUR3_25516, TRIUR3_25518, TRIUR3_25601, TRIUR3_25668, TRIUR3_25672, TRIUR3_25704, TRIUR3_25712, TRIUR3_25767, TRIUR3_25778, TRIUR3_25888, TRIUR3_25910, TRIUR3_25928, TRIUR3_25935, TRIUR3_25941, TRIUR3_26003, TRIUR3_26038, TRIUR3_26039, TRIUR3_26087, TRIUR3_26108, TRIUR3_26113,
TRIUR3_26172, TRIUR3_26180, TRIUR3_26200, TRIUR3_26203, TRIUR3_26249, TRIUR3_26251, TRIUR3_26255, TRIUR3_26321, TRIUR3_26365, TRIUR3_26466, TRIUR3_26488, TRIUR3_26511, TRIUR3_26578, TRIUR3_26596, TRIUR3_26610, TRIUR3_26615, TRIUR3_26627, TRIUR3_26651, TRIUR3_26757, TRIUR3_26785, TRIUR3_26808, TRIUR3_26879, TRIUR3_26947, TRIUR3_27046, TRIUR3_27111,
TRIUR3_27248, TRIUR3_27357, TRIUR3_27404, TRIUR3_27429, TRIUR3_27430, TRIUR3_27432, TRIUR3_27433, TRIUR3_27435, TRIUR3_27463, TRIUR3_27491, TRIUR3_27504, TRIUR3_27542, TRIUR3_27573, TRIUR3_27586, TRIUR3_27623, TRIUR3_27703, TRIUR3_27753, TRIUR3_27758, TRIUR3_27789, TRIUR3_27925, TRIUR3_27994, TRIUR3_27995, TRIUR3_28062, TRIUR3_28081, TRIUR3_28098,
TRIUR3_28140, TRIUR3_28205, TRIUR3_28246, TRIUR3_28315, TRIUR3_28359, TRIUR3_28391, TRIUR3_28410, TRIUR3_28417, TRIUR3_28462, TRIUR3_28492, TRIUR3_28574, TRIUR3_28604, TRIUR3_28683, TRIUR3_28704, TRIUR3_28716, TRIUR3_28733, TRIUR3_28764, TRIUR3_28818, TRIUR3_28819, TRIUR3_28832, TRIUR3_28835, TRIUR3_28852, TRIUR3_28864, TRIUR3_29153, TRIUR3_29163,
TRIUR3_29173, TRIUR3_29195, TRIUR3_29204, TRIUR3_29206, TRIUR3_29241, TRIUR3_29253, TRIUR3_29319, TRIUR3_29351, TRIUR3_29407, TRIUR3_29425, TRIUR3_29475, TRIUR3_29488, TRIUR3_29516, TRIUR3_29520, TRIUR3_29587, TRIUR3_29593, TRIUR3_29794, TRIUR3_29844, TRIUR3_29901, TRIUR3_29939, TRIUR3_29940, TRIUR3_29947, TRIUR3_29971, TRIUR3_29991, TRIUR3_30113,
TRIUR3_30208, TRIUR3_30268, TRIUR3_30281, TRIUR3_30333, TRIUR3_30346, TRIUR3_30412, TRIUR3_30451, TRIUR3_30494, TRIUR3_30511, TRIUR3_30721, TRIUR3_30734, TRIUR3_30741, TRIUR3_30802, TRIUR3_30813, TRIUR3_30867, TRIUR3_30960, TRIUR3_31019, TRIUR3_31089, TRIUR3_31103, TRIUR3_31172, TRIUR3_31205, TRIUR3_31206, TRIUR3_31377, TRIUR3_31447, TRIUR3_31453,
TRIUR3_31475, TRIUR3_31477, TRIUR3_31482, TRIUR3_31483, TRIUR3_31506, TRIUR3_31606, TRIUR3_31629, TRIUR3_31641, TRIUR3_31655, TRIUR3_31761, TRIUR3_31783, TRIUR3_31821, TRIUR3_31939, TRIUR3_31981, TRIUR3_32046, TRIUR3_32116, TRIUR3_32122, TRIUR3_32177, TRIUR3_32195, TRIUR3_32219, TRIUR3_32246, TRIUR3_32262, TRIUR3_32288, TRIUR3_32295, TRIUR3_32297,
TRIUR3_32329, TRIUR3_32357, TRIUR3_32359, TRIUR3_32473, TRIUR3_32493, TRIUR3_32506, TRIUR3_32520, TRIUR3_32521, TRIUR3_32578, TRIUR3_32653, TRIUR3_32661, TRIUR3_32705, TRIUR3_32719, TRIUR3_32853, TRIUR3_32855, TRIUR3_32861, TRIUR3_32922, TRIUR3_32946, TRIUR3_32986, TRIUR3_33053, TRIUR3_33076, TRIUR3_33077, TRIUR3_33098, TRIUR3_33102, TRIUR3_33125,
TRIUR3_33185, TRIUR3_33314, TRIUR3_33328, TRIUR3_33342, TRIUR3_33391, TRIUR3_33484, TRIUR3_33515, TRIUR3_33541, TRIUR3_33635, TRIUR3_33656, TRIUR3_33730, TRIUR3_33799, TRIUR3_33826, TRIUR3_33872, TRIUR3_33916, TRIUR3_33954, TRIUR3_33960, TRIUR3_33967, TRIUR3_34027, TRIUR3_34037, TRIUR3_34043, TRIUR3_34055, TRIUR3_34080, TRIUR3_34106, TRIUR3_34138,
TRIUR3_34159, TRIUR3_34246, TRIUR3_34264, TRIUR3_34281, TRIUR3_34343, TRIUR3_34344, TRIUR3_34354, TRIUR3_34357, TRIUR3_34398, TRIUR3_34439, TRIUR3_34475, TRIUR3_34494, TRIUR3_34512, TRIUR3_34517, TRIUR3_34531, TRIUR3_34541, TRIUR3_34598, TRIUR3_34636, TRIUR3_34674, TRIUR3_34675, TRIUR3_34682, TRIUR3_34685, TRIUR3_34827, TRIUR3_34895, TRIUR3_34913,
TRIUR3_34954, TRIUR3_34978, TRIUR3_35002, TRIUR3_35063, TRIUR3_35163, TRIUR3_35180, TRIUR3_35220, TRIUR3_35224, TRIUR3_35247, TRIUR3_35264, TRIUR3_35341, TRIUR3_35402, TRIUR3_35419, TRIUR3_35424, TRIUR3_35438, TRIUR3_35467

Regulon: TRIUR3_07552 targets
